CD300A: predicted functional interactions
Reactome functional interaction network. Organism: Homo sapiens.

- CD300A has a predicted functional interaction (classifier score) with ARHGAP9 (0.89), BTK (0.88), C3AR1 (0.90), CD180 (0.92), CD300C (0.93), CD300E (0.93), CD300LB (0.94), CD300LD (0.92), CD300LF (0.95), CD33 (0.93), CD4 (0.93), CD48 (0.89), CD53 (0.89), CD86 (0.92), FCGR1A (0.89), FCGR1BP (0.89), FCGR2A (0.89), FGR (0.88), FPR3 (0.89), GPR65 (0.90), LCP2 (0.91), LILRA1 (0.89), LILRA2 (0.93), LILRA5 (0.92), LILRA6 (0.91), LILRB1 (0.92), LILRB2 (0.93), LILRB3 (0.89), LILRB4 (0.91), LST1 (0.89), LY86 (0.89), PILRA (0.88), PLEK (0.89), PTPN11 (0.91), SIGLEC14 (0.88), SIGLEC7 (0.91), SIGLEC9 (0.90), TNFAIP8L2 (0.90), TNFSF8 (0.90), VSIG4 (0.92).